N-acetylmuramate degradation in Phocoenobacter uteri

Class: Amino-sugar metabolism. Proteins placed by automatic annotation (unreviewed entries).

Member: N-acetylmuramic acid 6-phosphate etherase (EC 4.2.1.126). Genes: murQ (NCTC12872_00586, A0A379C8B1)
  N-acetyl-D-muramate 6-phosphate + H2O = N-acetyl-D-glucosamine 6-phosphate + (R)-lactate [RHEA:26410]
